A KEGG organism pathway
Organism: Aeromicrobium wangtongii (Prokaryotes > Bacteria > Actinomycetota > Aeromicrobium)
Derived from the reference map by orthology, which does not show that the pathway is active here.

## Reactions
  Daidzin => Daidzein. Daidzin + H2O <=> Daidzein + beta-D-Glucose (R13051, EC 3.2.1.21). Catalysed by beta-glucosidase: NQV15_05205, NQV15_08055; beta-glucosidase: NQV15_11260.
  Genistin => Genistein. Genistin + H2O <=> Genistein + beta-D-Glucose (R13052, EC 3.2.1.21). Catalysed by beta-glucosidase: NQV15_05205, NQV15_08055; beta-glucosidase: NQV15_11260.
  Isoquercitrin => Quercetin. Isoquercitrin + H2O <=> Quercetin + beta-D-Glucose (R13065, EC 3.2.1.21). Catalysed by beta-glucosidase: NQV15_05205, NQV15_08055; beta-glucosidase: NQV15_11260.
  Naringenin 7-O-beta-D-glucoside => Naringenin. Naringenin 7-O-beta-D-glucoside + H2O <=> Naringenin + beta-D-Glucose (R13081, EC 3.2.1.21). Catalysed by beta-glucosidase: NQV15_05205, NQV15_08055; beta-glucosidase: NQV15_11260.

This pathway is Degradation of flavonoids - Aeromicrobium wangtongii.
KEGG pathway awn00946
Class: Metabolism > Biosynthesis of other secondary metabolites

Flavonoids are polyphenolic compounds with the C6-C3-C6 skeleton structure. Natural flavonoids, including their O-glycoside and C-glycoside forms, are synthesized as plant secondary metabolites and thus ubiquitously found in foods of plant origin. Because of the potential health benefits of dietary flavonoids, there has been much interest in characterizing the involvement of gut microbiome and identifying key metabolites and their interactions. For example, equol metabolized from soy products is known to have estrogenic activity.
